Organism: Acer truncatum
Source: MapMan bin assignment (PLAZA 5.0)

IMP inner mitochondrial membrane signal peptidase heterodimer (2):
Atru.chr8.2226, Atru.chr9.1558

MPP mitochondrial signal peptidase heterodimer (4):
Atru.chr1.3425, Atru.chr1.3554, Atru.chr7.1495, Atru.chr8.417

Preprotein processing peptidase (2):
Atru.BG.140.p, Atru.chr7.1542

Mitochondrial intermediate peptidase (2):
Atru.chr1.666, Atru.chr1.671

Preprotein processing peptidase (6):
Atru.chr6.2457 Atru.chr4.365 Atru.chr1.3014 Atru.chr11.567 Atru.chr11.509 Atru.chr12.1129

Peptid degrading peptidase (2):
Atru.chr5.2745, Atru.chr5.2746

MapMan bin: Protein modification > targeting peptide maturation > mitochondrion
Identifier: 18.11.2
Parent bin: Protein modification > targeting peptide maturation
Child terms with annotated genes: Protein modification > targeting peptide maturation > mitochondrion > IMP inner mitochondrial membrane signal peptidase heterodimer (2); Protein modification > targeting peptide maturation > mitochondrion > MPP mitochondrial signal peptidase heterodimer (4); Protein modification > targeting peptide maturation > mitochondrion > preprotein processing peptidase (ICP55) (2); Protein modification > targeting peptide maturation > mitochondrion > mitochondrial intermediate peptidase (OCT1/MIP) (2); Protein modification > targeting peptide maturation > mitochondrion > preprotein processing peptidase (ATP23) (6); Protein modification > targeting peptide maturation > mitochondrion > targeting peptid degrading peptidase (PreP) (2)
